Organism: Desulfovibrio fairfieldensis. Proteins placed by automatic annotation (unreviewed entries).

Sub-pathway: UMP from uracil
Step 1 of 1: uracil phosphoribosyltransferase (EC 2.4.2.9). Genes: upp (AXF13_04090, A0A109W3W2)
  UMP + diphosphate = 5-phospho-alpha-D-ribose 1-diphosphate + uracil [RHEA:13017]

Pathway: UMP biosynthesis via salvage pathway (pyrimidine metabolism) in Desulfovibrio fairfieldensis.
